One subsystem of EMBL GEMs Paenibacillus pini JCM 16418, a genome-scale metabolic model of Paenibacillus pini JCM 16418: 7 reactions and 11 genes.
The model file names no subsystems; reactions are grouped by the subsystem or pathway that their identifiers have in BiGG, VMH, KEGG or MetaCyc, so a group may be only a fragment of its pathway.

1. Histidinol-phosphatase, EC 3.1.3.15
   H2O + L-Histidinol phosphate → L-Histidinol + Phosphate  (cytosol)
   Genes: WP_036650327.1 or WP_036651335.1

2. Histidinol dehydrogenase, EC 1.1.1.23
   H2O + L-Histidinol + 2 NAD+ → 3 H+ + L-Histidine + 2 NADH  (cytosol)
   Genes: WP_036650315.1

3. 1-(5-phosphoribosyl)-5-[(5-phosphoribosylamino)methylideneamino)imidazole-4-carboxamide isomerase, EC 5.3.1.16
   1-(5-Phosphoribosyl)-5-[(5-phosphoribosylamino)methylideneamino]imidazole-4-carboxamide ⇌ 5-[(5-phospho-1-deoxyribulos-1-ylamino)methylideneamino]-1-(5-phosphoribosyl)imidazole-4-carboxamide  (cytosol)
   Genes: WP_036650320.1

4. Imidazole-glycerol-3-phosphate synthase, EC 4.1.3.-
   L-Glutamine + 5-[(5-phospho-1-deoxyribulos-1-ylamino)methylideneamino]-1-(5-phosphoribosyl)imidazole-4-carboxamide → 5-Amino-1-(5-Phospho-D-ribosyl)imidazole-4-carboxamide + D-erythro-1-(Imidazol-4-yl)glycerol 3-phosphate + L-Glutamate + H+  (cytosol)
   Genes: WP_036650322.1 or (WP_036650318.1 and WP_036650322.1)

5. Phosphoribosylpyrophosphate synthetase, EC 2.7.6.1
   ATP + Alpha-D-Ribose 5-phosphate ⇌ AMP + H+ + 5-Phospho-alpha-D-ribose 1-diphosphate  (cytosol)
   Genes: WP_036650330.1 or WP_036653251.1 or WP_036653522.1

6. ATP phosphoribosyltransferase, EC 2.4.2.17
   ATP + 5-Phospho-alpha-D-ribose 1-diphosphate → Diphosphate + 1-(5-Phosphoribosyl)-ATP  (cytosol)
   Genes: WP_036650313.1

7. Phosphoribosyl-ATP pyrophosphatase, EC 3.6.1.31
   H2O + 1-(5-Phosphoribosyl)-ATP → H+ + Diphosphate + 1-(5-Phosphoribosyl)-AMP  (cytosol)
   Genes: WP_036650324.1

Genes: WP_036650313.1, WP_036650315.1, WP_036650327.1, WP_036651335.1, WP_036650322.1, WP_036650318.1, WP_036650324.1, WP_036650320.1, WP_036650330.1, WP_036653251.1, WP_036653522.1

Subsystem: Histidine metabolism